Organism: Zoysia japonica

Inferred computationally, by protein orthology, from the curated rice pathway; names of forms and residue numbers follow that pathway's proteins.

Steps, following the curated links (steps without a link are placed after those that make their inputs):

Reaction 1: G3P from DHAP
Inputs: DHAP + H+ + NAD(P)H
Outputs: G3P + NAD(P)+
Location: cytosol
Where:
  DHAP = glycerone phosphate(2-)
  G3P = sn-glycerol 3-phosphate(2-)

Reaction 2: DHAP from G3P
Inputs: G3P [chloroplast stroma] + NAD+ [chloroplast]
Outputs: DHAP [chloroplast] + NADH [chloroplast] + H+ [chloroplast]

Reaction 3: G3P from DHAP
Inputs: H+ [chloroplast] + NADH [chloroplast] + DHAP [chloroplast]
Outputs: G3P [chloroplast stroma] + NAD+ [chloroplast]
Enzyme or catalyst: Zjn_sc00030.1.g00750.1.sm.mkhc [chloroplast stroma], glycerol-3-phosphate dehydrogenase [NAD(P)+] activity (EC 1.1.1.94)

Reaction 4: Synthesis of 1-acyl-sn-glycerol-3-phosphate
Inputs: G3P + acyl-CoA
Outputs: 1-acyl LPA + CoA-SH
Location: cytosol
Enzyme or catalyst: Zjn_sc00001.1.g08030.1.sm.mkhc [endoplasmic reticulum membrane], glycerol-3-phosphate O-acyltransferase activity (EC 2.3.1.15)
Where:
  1-acyl LPA = 1-acyl-sn-glycerol 3-phosphate
  CoA-SH = coenzyme A(4-)

Reaction 5: Synthesis of phosphatidic acid
Inputs: 1-acyl LPA + acyl-CoA
Outputs: PA + CoA-SH
Location: cytosol
Enzyme or catalyst: Homologues of 1-acylglycerol-3-phosphate acyltransferase [endoplasmic reticulum membrane], 1-acylglycerol-3-phosphate O-acyltransferase activity (EC 2.3.1.51)
Where:
  PA = phosphatidate(2-)
  Homologues of 1-acylglycerol-3-phosphate acyltransferase = any of Zjn_sc00192.1.g00240.1.sm.mkhc, Zjn_sc00096.1.g01200.1.am.mkhc
Followed by: step 6

Reaction 6: CDP-DAG synthesis
Inputs: CTP [cytosol] + PA [cytosol]
Outputs: CDP-DAG [endoplasmic reticulum membrane] + PPi [cytosol]
Enzyme or catalyst: Homologues of phosphatidate cytidylyltransferase [endoplasmic reticulum membrane], phosphatidate cytidylyltransferase activity (EC 2.7.7.41)
Where:
  CDP-DAG = CDP-diacylglycerol(2-)
  Homologues of phosphatidate cytidylyltransferase = any of Zjn_sc00040.1.g00320.1.am.mkhc, Zjn_sc00009.1.g11340.1.sm.mkhc
Followed by: step 7

Reaction 7: Synthesis of phosphatidylserine
Inputs: L-Ser [cytosol] + CDP-DAG [endoplasmic reticulum membrane]
Outputs: CMP [cytosol] + PS [endoplasmic reticulum membrane]
Enzyme or catalyst: Zjn_sc00012.1.g02190.1.sm.mkhc [endoplasmic reticulum membrane], CDP-diacylglycerol-serine O-phosphatidyltransferase activity (EC 2.7.8.8)
Where:
  L-Ser = L-serine zwitterion
  CMP = cytidine 5'-monophosphate(2-)
  PS = 3-sn-phosphatidyl-L-serine

Reaction 8: Decarboxylation of phosphatidylserine
Inputs: PS [mitochondrial inner membrane]
Outputs: PE [mitochondrial inner membrane] + CO2 [mitochondrial matrix]
Enzyme or catalyst: Zjn_sc00034.1.g00680.1.sm.mkhc [mitochondrial inner membrane], phosphatidylserine decarboxylase activity (EC 4.1.1.65)
Where:
  PE = phosphatidylethanolamine zwitterion

Reaction 9: Synthesis of 1-acyl-sn-glycerol-3-phosphate
Inputs: acyl-CoA [chloroplast stroma] + G3P [chloroplast stroma]
Outputs: 1-acyl-sn-glycerol-3-phosphate [chloroplast envelope] + CoA-SH [chloroplast stroma]
Enzyme or catalyst: Zjn_sc00059.1.g01660.1.sm.mkhc [chloroplast stroma], glycerol-3-phosphate O-acyltransferase activity (EC 2.3.1.15)

Reaction 10: Synthesis of phosphatidic acid
Inputs: 1-acyl-sn-glycerol-3-phosphate [chloroplast envelope] + acyl-CoA [chloroplast stroma]
Outputs: PA [chloroplast envelope] + CoA-SH [chloroplast stroma]
Enzyme or catalyst: Zjn_sc00092.1.g01230.1.sm.mkhc [chloroplast envelope], 1-acylglycerol-3-phosphate O-acyltransferase activity (EC 2.3.1.51)

Reaction 11: DHAP from G3P
Inputs: G3P + NAD(P)+
Outputs: DHAP + H+ + NAD(P)H
Location: cytosol
Enzyme or catalyst: Zjn_sc00034.1.g01530.1.sm.mk, glycerol-3-phosphate dehydrogenase [NAD(P)+] activity (EC 1.1.1.94)

Members (11): Zjn_sc00001.1.g08030.1.sm.mkhc, Zjn_sc00009.1.g11340.1.sm.mkhc, Zjn_sc00012.1.g02190.1.sm.mkhc, Zjn_sc00030.1.g00750.1.sm.mkhc, Zjn_sc00034.1.g00680.1.sm.mkhc, Zjn_sc00034.1.g01530.1.sm.mk, Zjn_sc00040.1.g00320.1.am.mkhc, Zjn_sc00059.1.g01660.1.sm.mkhc, Zjn_sc00092.1.g01230.1.sm.mkhc, Zjn_sc00096.1.g01200.1.am.mkhc, Zjn_sc00192.1.g00240.1.sm.mkhc

These steps make up the pathway: Phospholipid biosynthesis I
Plant Reactome R-ZJA-1119402; GO: phospholipid biosynthetic process (GO:0008654)

Part of: Fatty acid and lipid metabolism